EMBL GEMs Facklamia sourekii ATCC 700629: Pentose phosphate pathway
Organism: Facklamia sourekii ATCC 700629
9 reactions and 12 genes.
The model file names no subsystems; reactions are grouped by the subsystem or pathway that their identifiers have in BiGG, VMH, KEGG or MetaCyc, so a group may be only a fragment of its pathway.

1. 2-dehydro-3-deoxy-phosphogluconate aldolase (EDA), EC 4.1.2.55
   2-Dehydro-3-deoxy-D-gluconate 6-phosphate -> Glyceraldehyde 3-phosphate + Pyruvate  (cytosol)
   Genes: WP_028118943.1

2. Transaldolase (TALA), EC 2.2.1.2
   Glyceraldehyde 3-phosphate + Sedoheptulose 7-phosphate <-> D-Erythrose 4-phosphate + D-Fructose 6-phosphate  (cytosol)
   Genes: WP_028118521.1

3. Sedoheptulose 1,7-bisphosphate D-glyceraldehyde-3-phosphate-lyase (FBA3), EC 4.1.2.13
   Sedoheptulose 1,7-bisphosphate <-> Dihydroxyacetone phosphate + D-Erythrose 4-phosphate  (cytosol)
   Genes: WP_028119195.1

4. Transketolase (TKT2), EC 2.2.1.1
   D-Erythrose 4-phosphate + D-Xylulose 5-phosphate <-> D-Fructose 6-phosphate + Glyceraldehyde 3-phosphate  (cytosol)
   Genes: WP_028118508.1 or WP_028119370.1

5. Transketolase (TKT1), EC 2.2.1.1
   Alpha-D-Ribose 5-phosphate + D-Xylulose 5-phosphate <-> Glyceraldehyde 3-phosphate + Sedoheptulose 7-phosphate  (cytosol)
   Genes: WP_028118508.1 or WP_028119370.1

6. Phosphofructokinase (s7p) (PFK_3), EC 2.7.1.11
   ATP + Sedoheptulose 7-phosphate -> ADP + H+ + Sedoheptulose 1,7-bisphosphate  (cytosol)
   Genes: WP_051444743.1

7. Glucose 6 phosphate isomerase (G6PI), EC 5.3.1.9
   D-Glucose 6-phosphate <-> Beta D glucose 6 phosphate  (cytosol)
   Genes: WP_028118649.1

8. Ribose-5-phosphate isomerase (RPI), EC 5.3.1.6
   Alpha-D-Ribose 5-phosphate <-> D-Ribulose 5-phosphate  (cytosol)
   Genes: WP_028118359.1 or WP_028118517.1

9. Ribulose 5-phosphate 3-epimerase (RPE), EC 5.1.3.1
   D-Ribulose 5-phosphate <-> D-Xylulose 5-phosphate  (cytosol)
   Genes: WP_028118518.1 or WP_028118522.1 or WP_028119212.1

Genes: WP_028118943.1, WP_028119195.1, WP_028118649.1, WP_051444743.1, WP_028118518.1, WP_028118522.1, WP_028119212.1, WP_028118359.1, WP_028118517.1, WP_028118521.1, WP_028118508.1, WP_028119370.1